TGA5 targets
Solanum lycopersicum, PlantRegMap

Transcription factor gene: Solyc11g064950.1
Product: transcription factor TGA5
Method: promoter scan with the factor's binding motif, no further support

Genes with the motif in their promoter (197):
CIPK2, Solyc00g005080.1, Solyc00g006650.1, Solyc00g006660.1, Solyc00g006690.2, Solyc00g006700.1, Solyc00g007910.1, Solyc00g007930.1, Solyc00g007940.1, Solyc00g007950.1, Solyc00g007960.1, Solyc00g007980.1, Solyc00g008060.1, Solyc00g008100.1, Solyc00g008130.1, Solyc00g008160.1, Solyc00g008260.1, Solyc00g008270.1, Solyc00g008900.1, Solyc00g008910.1, Solyc00g008920.1, Solyc00g009650.1, Solyc00g009660.1, Solyc00g009770.1, Solyc00g010420.1,
Solyc00g011180.1, Solyc00g012090.1, Solyc00g012800.1, Solyc00g013000.1, Solyc00g013320.1, Solyc00g013770.1, Solyc00g016790.1, Solyc00g018970.1, Solyc00g020960.1, Solyc00g022920.1, Solyc00g038390.1, Solyc00g048410.1, Solyc00g074830.1, Solyc00g080550.1, Solyc00g092870.1, Solyc00g213960.1, Solyc00g313530.1, Solyc00g318030.1, Solyc00g323130.2, Solyc01g008650.2, Solyc01g014740.1, Solyc01g020140.2, Solyc01g020290.1, Solyc01g021710.1, Solyc01g057270.2,
Solyc01g057880.1, Solyc01g067010.2, Solyc01g067220.1, Solyc01g067440.2, Solyc01g068050.2, Solyc01g068510.1, Solyc01g081000.2, Solyc01g087190.2, Solyc01g088410.2, Solyc01g109850.2, Solyc01g111920.2, Solyc01g112180.2, Solyc02g005550.1, Solyc02g005570.1, Solyc02g005580.1, Solyc02g014850.1, Solyc02g021620.2, Solyc02g023930.1, Solyc02g032380.1, Solyc02g032460.1, Solyc02g061930.1, Solyc02g062490.2, Solyc02g070260.2, Solyc02g071820.2, Solyc02g078550.2,
Solyc02g079970.2, Solyc02g085310.2, Solyc02g086670.2, Solyc02g092090.1, Solyc02g092140.1, Solyc02g092230.2, Solyc02g092900.1, Solyc02g093120.2, Solyc03g007280.2, Solyc03g025480.2, Solyc03g044950.1, Solyc03g078730.1, Solyc03g082680.2, Solyc03g095180.2, Solyc03g095490.2, Solyc03g112100.2, Solyc03g114440.1, Solyc03g115260.1, Solyc03g117090.2, Solyc03g119600.1, Solyc03g120450.2, Solyc03g122100.1, Solyc03g122330.1, Solyc04g007350.2, Solyc04g009450.1,
Solyc04g010080.2, Solyc04g016210.2, Solyc04g016450.1, Solyc04g050010.1, Solyc04g064830.2, Solyc04g078320.2, Solyc04g080000.1, Solyc05g016350.1, Solyc05g016550.1, Solyc05g021410.1, Solyc05g026320.1, Solyc05g041340.1, Solyc05g041590.2, Solyc05g042060.1, Solyc05g045970.2, Solyc05g045990.1, Solyc05g052590.1, Solyc05g054150.2, Solyc05g054430.2, Solyc06g007580.1, Solyc06g010140.1, Solyc06g016710.1, Solyc06g024290.1, Solyc06g024330.1, Solyc06g024380.1,
Solyc06g024390.1, Solyc06g024400.1, Solyc06g024410.1, Solyc06g025410.1, Solyc06g025420.1, Solyc06g036100.2, Solyc06g036270.1, Solyc06g036670.1, Solyc06g048820.1, Solyc06g060580.1, Solyc06g068660.2, Solyc06g072300.2, Solyc06g073660.2, Solyc06g074850.2, Solyc07g005420.1, Solyc07g007510.2, Solyc07g022770.1, Solyc07g026990.1, Solyc07g041350.1, Solyc07g041430.1, Solyc07g045500.1, Solyc07g047720.2, Solyc07g062870.2, Solyc08g008440.1, Solyc08g013740.2,
Solyc08g016790.1, Solyc08g061150.1, Solyc08g066270.1, Solyc08g067600.1, Solyc08g068620.1, Solyc08g076980.2, Solyc08g081960.1, Solyc09g008270.2, Solyc09g009740.1, Solyc09g011980.1, Solyc09g012060.1, Solyc09g014190.1, Solyc09g059060.1, Solyc10g009000.2, Solyc10g011850.1, Solyc10g011860.1, Solyc10g012430.2, Solyc10g018810.1, Solyc10g024460.1, Solyc10g036820.1, Solyc10g045300.1, Solyc10g045470.1, Solyc10g045520.1, Solyc10g049950.1, Solyc10g062270.1,
Solyc10g079040.1, Solyc10g081680.1, Solyc11g005000.1, Solyc11g006020.1, Solyc11g013810.1, Solyc11g027700.1, Solyc11g039960.1, Solyc11g051220.1, Solyc11g066900.1, Solyc11g072470.1, Solyc12g006700.1, Solyc12g008970.1, Solyc12g017270.1, Solyc12g019090.1, Solyc12g035520.1, Solyc12g036350.1, Solyc12g038510.1, Solyc12g043140.1, Solyc12g055860.1, Solyc12g062390.1, Solyc12g077350.1, Solyc12g096870.1
